# Ribosome biogenesis in eukaryotes - Eutrema salsugineum (saltwater cress)
KEGG pathway eus03008
Organism: Eutrema salsugineum (saltwater cress) (Eukaryotes > Plants > Eudicots > Mustard family)
Derived from the reference map by orthology, which does not show that the pathway is active here.
Class: Genetic Information Processing > Translation

Genes:
- EUTSA_v10000988mg: hypothetical protein [K03115]
- EUTSA_v10001572mg: hypothetical protein [K03115]
- EUTSA_v10006152mg: hypothetical protein [K03115]
- EUTSA_v10025930mg: hypothetical protein [K03115]
- EUTSA_v10000167mg: hypothetical protein [K03097; EC 2.7.11.1]
- EUTSA_v10000237mg: hypothetical protein [K03097; EC 2.7.11.1]
- EUTSA_v10004294mg: hypothetical protein [K03097; EC 2.7.11.1]
- EUTSA_v10010420mg: hypothetical protein [K03097; EC 2.7.11.1]
- EUTSA_v10024292mg: hypothetical protein [K14544]
- EUTSA_v10028147mg: hypothetical protein [K14545]
- EUTSA_v10008433mg: hypothetical protein [K14546]
- EUTSA_v10012983mg: hypothetical protein [K14546]
- EUTSA_v10006817mg: hypothetical protein [K14548]
- EUTSA_v10028433mg: hypothetical protein [K14548]
- EUTSA_v10001392mg: hypothetical protein [K14549]
- EUTSA_v10019871mg: hypothetical protein [K14550]
- EUTSA_v10022562mg: hypothetical protein [K14552]
- EUTSA_v10024453mg: hypothetical protein [K14552]
- EUTSA_v10013183mg: hypothetical protein [K14553]
- EUTSA_v10028405mg: hypothetical protein [K14554]
- EUTSA_v10012644mg: hypothetical protein [K14555]
- EUTSA_v10024329mg: hypothetical protein [K14556]
- EUTSA_v10024642mg: hypothetical protein [K14557]
- EUTSA_v10000070mg: hypothetical protein [K14558]
- EUTSA_v10006752mg: hypothetical protein [K14558]
- EUTSA_v10003981mg: hypothetical protein [K14559]
- EUTSA_v10014794mg: hypothetical protein [K14560]
- EUTSA_v10023618mg: hypothetical protein [K14561]
- EUTSA_v10015376mg: hypothetical protein [K14563; EC 2.1.1.-]
- EUTSA_v10015801mg: hypothetical protein [K14563; EC 2.1.1.-]
- EUTSA_v10016049mg: hypothetical protein [K14563; EC 2.1.1.-]
- EUTSA_v10025746mg: hypothetical protein [K14563; EC 2.1.1.-]
- EUTSA_v10004082mg: hypothetical protein [K14564]
- EUTSA_v10011387mg: hypothetical protein [K14564]
- EUTSA_v10020558mg: hypothetical protein [K14564]
- EUTSA_v10003966mg: hypothetical protein [K14565]
- EUTSA_v10019711mg: hypothetical protein [K14565]
- EUTSA_v10020473mg: hypothetical protein [K14565]
- EUTSA_v10015017mg: hypothetical protein [K12845]
- EUTSA_v10026563mg: hypothetical protein [K12845]
- EUTSA_v10029067mg: hypothetical protein [K12845]
- EUTSA_v10028535mg: hypothetical protein [K11131; EC 5.4.99.-]
- EUTSA_v10029296mg: hypothetical protein [K11131; EC 5.4.99.-]
- EUTSA_v10014911mg: hypothetical protein [K11129]
- EUTSA_v10019273mg: hypothetical protein [K11129]
- EUTSA_v10014755mg: hypothetical protein [K11128]
- EUTSA_v10021561mg: hypothetical protein [K11128]
- EUTSA_v10002146mg: hypothetical protein [K11130]
- EUTSA_v10001643mg: hypothetical protein [K14566]
- EUTSA_v10015339mg: hypothetical protein [K14567]
- EUTSA_v10028424mg: hypothetical protein [K14567]
- EUTSA_v10006512mg: hypothetical protein [K14568; EC 2.1.1.260]
- EUTSA_v10006612mg: hypothetical protein [K14569]
- EUTSA_v10027216mg: hypothetical protein [K14569]
- EUTSA_v10005765mg: hypothetical protein [K14521; EC 2.3.1.-]
- EUTSA_v10006661mg: hypothetical protein [K14521; EC 2.3.1.-]
- EUTSA_v10013826mg: hypothetical protein [K11108]
- EUTSA_v10028736mg: hypothetical protein [K11108]
- EUTSA_v10029476mg: hypothetical protein [K11108]
- EUTSA_v10024413mg: hypothetical protein [K01164; EC 3.1.26.5]
- EUTSA_v10001741mg: hypothetical protein [K03538; EC 3.1.26.5]
- EUTSA_v10009004mg: hypothetical protein [K03537; EC 3.1.26.5]
- EUTSA_v10017414mg: hypothetical protein [K03537; EC 3.1.26.5]
- EUTSA_v10012856mg: hypothetical protein [K03539; EC 3.1.26.5]
- EUTSA_v10003904mg: hypothetical protein [K14570; EC 3.1.-.-]
- EUTSA_v10003942mg: hypothetical protein [K14570; EC 3.1.-.-]
- EUTSA_v10010950mg: hypothetical protein [K14570; EC 3.1.-.-]
- EUTSA_v10011012mg: hypothetical protein [K14570; EC 3.1.-.-]
- EUTSA_v10024938mg: hypothetical protein [K14570; EC 3.1.-.-]
- EUTSA_v10002092mg: hypothetical protein [K13288; EC 3.1.-.-]
- EUTSA_v10009553mg: hypothetical protein [K12619; EC 3.1.13.-]
- EUTSA_v10018062mg: hypothetical protein [K12619; EC 3.1.13.-]
- EUTSA_v10006811mg: hypothetical protein [K06943]
- EUTSA_v10009939mg: hypothetical protein [K06943]
- EUTSA_v10018566mg: hypothetical protein [K06943]
- EUTSA_v10021429mg: hypothetical protein [K06943]
- EUTSA_v10021432mg: hypothetical protein [K06943]
- EUTSA_v10011345mg: hypothetical protein [K14537]
- EUTSA_v10002456mg: hypothetical protein [K14538]
- EUTSA_v10020356mg: hypothetical protein [K14538]
- EUTSA_v10010134mg: hypothetical protein [K14571]
- EUTSA_v10017991mg: hypothetical protein [K14572]
- EUTSA_v10023293mg: hypothetical protein [K14573]
- EUTSA_v10009994mg: hypothetical protein [K11883]
- EUTSA_v10027696mg: hypothetical protein [K11883]
- EUTSA_v10014614mg: hypothetical protein [K07936]
- EUTSA_v10014622mg: hypothetical protein [K07936]
- EUTSA_v10012517mg: hypothetical protein [K14290]
- EUTSA_v10019949mg: hypothetical protein [K14290]
- EUTSA_v10019828mg: hypothetical protein [K07562]
- EUTSA_v10011166mg: hypothetical protein [K03264]
- EUTSA_v10017712mg: hypothetical protein [K03264]
- EUTSA_v10011594mg: hypothetical protein [K14574]
- EUTSA_v10019976mg: hypothetical protein [K14536; EC 3.6.5.-]
- EUTSA_v10001955mg: hypothetical protein [K14539; EC 3.6.1.-]
- EUTSA_v10007194mg: hypothetical protein [K14539; EC 3.6.1.-]
- EUTSA_v10014819mg: hypothetical protein [K18532; EC 2.7.4.3]
- EUTSA_v10000120mg: hypothetical protein [K07178; EC 2.7.11.1]
- EUTSA_v10010355mg: hypothetical protein [K07179; EC 2.7.11.1]
- rrn23S (ASK66_gr002): 23S ribosomal RNA [K26196]
- rrn5S (ASK66_gr004): 5S ribosomal RNA [K01981]
- rrn5S (ASK66_gr005): 5S ribosomal RNA [K01981]
- rrn23S (ASK66_gr007): 23S ribosomal RNA [K26196]
- rrn16S (ASK66_gr008): 16S ribosomal RNA [K26195]
